oleate beta-oxidation in Pylaiella littoralis
Subsystem of phaeogem Pylaiella littoralis, a genome-scale metabolic model of Pylaiella littoralis. It holds 5 reactions and 16 genes.

1. acetyl-CoA C-acetyltransferase
   2 acetyl-CoA <=> acetoacetyl-CoA + coenzyme A  (cytosol)
   Genes: (P_littoralis_Contig308_5_4) or (P_littoralis_Contig168_84_2) or (P_littoralis_Contig209_10_1) or (P_littoralis_Contig71_67_1) or (P_littoralis_Contig153_4_4)

2. 3-hydroxyacyl-CoA dehydrogenase
   (S)-3-hydroxybutanoyl-CoA + NAD+ <=> acetoacetyl-CoA + NADH + H+  (cytosol)
   Genes: (P_littoralis_Contig308_5_4) or (P_littoralis_Contig209_10_1) or (P_littoralis_Contig133_62_2) or (P_littoralis_Contig5_172_3) or (P_littoralis_Contig1406_4_1) or (P_littoralis_Contig2_61_1) or (P_littoralis_Contig1406_4_1 and P_littoralis_Contig133_62_2) or (P_littoralis_Contig32_173_1) or (P_littoralis_Contig289_44_2) or (P_littoralis_Contig702_24_3) or (P_littoralis_Contig20_203_1) or (P_littoralis_Contig133_61_1)

3. (S)-Hydroxydecanoyl-CoA hydro-lyase
   (2E)-dec-2-enoyl-CoA + H2O => (S)-3-hydroxydecanoyl-CoA  (cytosol)
   Genes: (P_littoralis_Contig1406_4_1) or (P_littoralis_Contig308_5_4) or (P_littoralis_Contig29_184_2)

4. (S)-Hydroxydecanoyl-CoA:NAD+ oxidoreductase
   (S)-3-hydroxydecanoyl-CoA + NAD+ => 3-oxodecanoyl-CoA + NADH + H+  (cytosol)
   Genes: (P_littoralis_Contig1406_4_1) or (P_littoralis_Contig133_62_2) or (P_littoralis_Contig308_5_4)

5. long-chain-acyl-CoA dehydrogenase
   (5Z)-tetradecenoyl-CoA + an oxidized electron-transfer flavoprotein + H+ => (2E,5Z)-tetradecenoyl-CoA + a reduced electron-transfer flavoprotein  (cytosol)
   Genes: P_littoralis_Contig260_20_1

Genes: P_littoralis_Contig308_5_4, P_littoralis_Contig168_84_2, P_littoralis_Contig209_10_1, P_littoralis_Contig71_67_1, P_littoralis_Contig153_4_4, P_littoralis_Contig133_62_2, P_littoralis_Contig5_172_3, P_littoralis_Contig1406_4_1, P_littoralis_Contig2_61_1, P_littoralis_Contig32_173_1, P_littoralis_Contig289_44_2, P_littoralis_Contig702_24_3, P_littoralis_Contig20_203_1, P_littoralis_Contig133_61_1, P_littoralis_Contig29_184_2, P_littoralis_Contig260_20_1